Path2Models BMID000000142018: Tropane, piperidine and pyridine alkaloid biosynthesis
Organism: Hydra magnipapillata
2 reactions and 2 genes.
The model assigns no subsystems; reactions are grouped by the KEGG pathway of their KEGG reaction, so a group may be only a fragment of its pathway. Arrows are two-way because the pipeline did not curate directions.

- 2-oxoglutarate + L-phenylalanine <=> keto-phenylpyruvate + L-glutamate in the intracellular. L-Phenylalanine:2-oxoglutarate aminotransferase (EC 2.6.1.1, 2.6.1.24, 2.6.1.42, 2.6.1.5, 2.6.1.57, 2.6.1.58, 2.6.1.60, 2.6.1.7, 2.6.1.9), encoded by 100204677 or 100198597.
- pyruvate + L-phenylalanine <=> keto-phenylpyruvate + L-alanine zwitterion in the intracellular. L-phenylalanine:pyruvate aminotransferase (EC 2.6.1.58), encoded by 100198597 or 100204677.

Genes: 100204677, 100198597